MapMan bin: Protein translocation > mitochondrion > outer mitochondrion membrane TOM translocation system > component Tom6
Species: Zostera marina
Database: MapMan bin assignment (PLAZA 5.0)
Identifier: 23.2.1.2
Parent bin: Protein translocation > mitochondrion > outer mitochondrion membrane TOM translocation system

Genes assigned to this bin (1):
- Zosma04g07380
